MapMan bin: Carbohydrate metabolism > plastidial glycolysis > glyceraldehyde 3-phosphate dehydrogenase
Species: Carica papaya
Database: MapMan bin assignment (PLAZA 5.0)
Identifier: 3.12.4
Parent bin: Carbohydrate metabolism > plastidial glycolysis

Genes assigned to this bin (1):
- Cpa.g.sc32.53
